# Mismatch repair - Microcella humidisoli
KEGG pathway mhum03430
Organism: Microcella humidisoli (Prokaryotes > Bacteria > Actinomycetota > Microcella)
Derived from the reference map by orthology, which does not show that the pathway is active here.
Class: Genetic Information Processing > Replication and repair

Genes
- NNL39_06945: UvrD-helicase domain-containing protein [K03657; EC 5.6.2.4]
- NNL39_08615: ATP-dependent helicase [K03657; EC 5.6.2.4]
- NNL39_08695: ATP-dependent helicase [K03657; EC 5.6.2.4]
- xseA (NNL39_02000): exodeoxyribonuclease VII large subunit [K03601; EC 3.1.11.6]
- NNL39_02005: exodeoxyribonuclease VII small subunit [K03602; EC 3.1.11.6]
- NNL39_05070: single-stranded DNA-binding protein [K03111]
- NNL39_09495: single-stranded DNA-binding protein [K03111]
- dnaE (NNL39_11185): DNA polymerase III subunit alpha [K02337; EC 2.7.7.7]
- dnaN (NNL39_05160): DNA polymerase III subunit beta [K02338; EC 2.7.7.7]
- NNL39_03395: DNA polymerase III subunit gamma and tau [K02343; EC 2.7.7.7]
- holA (NNL39_00075): DNA polymerase III subunit delta [K02340; EC 2.7.7.7]
- holA (NNL39_12980): DNA polymerase III subunit delta [K02340; EC 2.7.7.7]
- NNL39_07275: DNA polymerase III subunit delta' [K02341; EC 2.7.7.7]
- NNL39_01895: exonuclease domain-containing protein [K02342; EC 2.7.7.7]
- NNL39_11590: 3'-5' exonuclease [K02342; EC 2.7.7.7]
- ligA (NNL39_09110): NAD-dependent DNA ligase LigA [K01972; EC 6.5.1.2]
